Menaquinone biosynthesis in Mycolicibacterium thermoresistibile ATCC 19527

Class: Quinol/quinone metabolism. Proteins placed by automatic annotation (unreviewed entries).

Sub-pathway: menaquinol from 1,4-dihydroxy-2-naphthoate
Step 1 of 2: 1,4-dihydroxy-2-naphthoate polyprenyltransferase (EC 2.5.1.74). Genes: menA (KEK_15158, G7CHD9)
  an all-trans-polyprenyl diphosphate + 1,4-dihydroxy-2-naphthoate + H(+) = a 2-demethylmenaquinol + CO2 + diphosphate [RHEA:26478]
Step 2 of 2: demethylmenaquinone methyltransferase (EC 2.1.1.163). Genes: menG (KEK_14938, G7CH95)
  a 2-demethylmenaquinol + S-adenosyl-L-methionine = a menaquinol + S-adenosyl-L-homocysteine + H(+) [RHEA:42640]

Not placed at a step:
Member: o-succinylbenzoate synthase (EC 4.2.1.113). Genes: menC (KEK_15038, G7CHB5)
  (1R,6R)-6-hydroxy-2-succinyl-cyclohexa-2,4-diene-1-carboxylate = 2-succinylbenzoate + H2O [RHEA:10196]
Member: 2-succinyl-5-enolpyruvyl-6-hydroxy-3-cyclohexene-1-carboxylic-acid synthase (EC 2.2.1.9). Genes: menD (KEK_14958, G7CH99)
  isochorismate + 2-oxoglutarate + H(+) = 5-enolpyruvoyl-6-hydroxy-2-succinyl-cyclohex-3-ene-1-carboxylate + CO2 [RHEA:25593]
Member: 1,4-dihydroxy-2-naphthoyl-CoA synthase (EC 4.1.3.36). Genes: menB (KEK_15118, G7CHD1)
  2-succinylbenzoyl-CoA + H(+) = 1,4-dihydroxy-2-naphthoyl-CoA + H2O [RHEA:26562]
